A KEGG organism pathway
Organism: Vreelandella sp. SM1641 (Prokaryotes > Bacteria > other Gammaproteobacteria > Vreelandella)
Genes are placed on KEGG's reference pathway by orthology. The organism may not use every step.

## Reaction sequence 1
1. 5-Phospho-alpha-D-ribose 1-diphosphate <=> 1-(5-Phospho-D-ribosyl)-ATP. 1-(5-Phospho-D-ribosyl)-ATP + Diphosphate <=> ATP + 5-Phospho-alpha-D-ribose 1-diphosphate (R01071, EC 2.4.2.17). Catalysed by ATP phosphoribosyltransferase: hisG (V8F66_08315); ATP phosphoribosyltransferase regulatory subunit: V8F66_08100.
2. 1-(5-Phospho-D-ribosyl)-ATP => Phosphoribosyl-AMP. 1-(5-Phospho-D-ribosyl)-ATP + H2O <=> Phosphoribosyl-AMP + Diphosphate (R04035, EC 3.6.1.31). Catalysed by phosphoribosyl-ATP pyrophosphohydrolase: V8F66_16845.
3. Phosphoribosyl-AMP => 5-(5-Phospho-D-ribosylaminoformimino)-1-(5-phosphoribosyl)-imidazole-4-carboxamide. Phosphoribosyl-AMP + H2O <=> 5-(5-Phospho-D-ribosylaminoformimino)-1-(5-phosphoribosyl)-imidazole-4-carboxamide (R04037, EC 3.5.4.19). Catalysed by phosphoribosyl-AMP cyclohydrolase: hisI (V8F66_10805).
4. 5-(5-Phospho-D-ribosylaminoformimino)-1-(5-phosphoribosyl)-imidazole-4-carboxamide <=> N-(5'-Phospho-D-1'-ribulosylformimino)-5-amino-1-(5''-phospho-D-ribosyl)-4-imidazolecarboxamide (R04640, EC 5.3.1.16). Catalysed by phosphoribosylformimino-5-aminoimidazole carboxamide ribotide isomerase: hisA (V8F66_17265).
5. N-(5'-Phospho-D-1'-ribulosylformimino)-5-amino-1-(5''-phospho-D-ribosyl)-4-imidazolecarboxamide => D-erythro-1-(Imidazol-4-yl)glycerol 3-phosphate. N-(5'-Phospho-D-1'-ribulosylformimino)-5-amino-1-(5''-phospho-D-ribosyl)-4-imidazolecarboxamide + L-Glutamine <=> D-erythro-1-(Imidazol-4-yl)glycerol 3-phosphate + 1-(5'-Phosphoribosyl)-5-amino-4-imidazolecarboxamide + L-Glutamate (R04558, EC 4.3.2.10). Catalysed by imidazole glycerol-phosphate synthase subunit HisF: hisF (V8F66_17270); imidazole glycerol-phosphate synthase subunit HisH: hisH (V8F66_17260).
6. D-erythro-1-(Imidazol-4-yl)glycerol 3-phosphate => 3-(Imidazol-4-yl)-2-oxopropyl phosphate. D-erythro-1-(Imidazol-4-yl)glycerol 3-phosphate <=> 3-(Imidazol-4-yl)-2-oxopropyl phosphate + H2O (R03457, EC 4.2.1.19). Catalysed by imidazoleglycerol-phosphate dehydratase: hisB (V8F66_17255).
7. 3-(Imidazol-4-yl)-2-oxopropyl phosphate <=> L-Histidinol phosphate. L-Histidinol phosphate + 2-Oxoglutarate <=> 3-(Imidazol-4-yl)-2-oxopropyl phosphate + L-Glutamate (R03243, EC 2.6.1.9). Catalysed by histidinol-phosphate aminotransferase: V8F66_03275, hisC (V8F66_07205), hisC (V8F66_17305).
8. L-Histidinol phosphate => L-Histidinol. L-Histidinol phosphate + H2O <=> L-Histidinol + Orthophosphate (R03013, EC 3.1.3.15). Catalysed by histidinol-phosphatase: V8F66_06735, V8F66_19105.
9. L-Histidinol => L-Histidinal. L-Histidinol + NAD+ <=> L-Histidinal + NADH + H+ (R03012, EC 1.1.1.23). Catalysed by histidinol dehydrogenase: hisD (V8F66_08320).
10. L-Histidinal => L-Histidine. L-Histidinal + H2O + NAD+ <=> L-Histidine + NADH + H+ (R01163, EC 1.1.1.23). Catalysed by histidinol dehydrogenase: hisD.

## Reaction sequence 2
1. L-Histidine => Urocanate. L-Histidine <=> Urocanate + Ammonia (R01168, EC 4.3.1.3). Catalysed by histidine ammonia-lyase: hutH (V8F66_07240).
2. Urocanate => 4-Imidazolone-5-propanoate. 4-Imidazolone-5-propanoate <=> Urocanate + H2O (R02914, EC 4.2.1.49). Catalysed by urocanate hydratase: hutU (V8F66_07265).
3. 4-Imidazolone-5-propanoate => N-Formimino-L-glutamate. 4-Imidazolone-5-propanoate + H2O <=> N-Formimino-L-glutamate (R02288, EC 3.5.2.7). Catalysed by imidazolonepropionase: hutI (V8F66_07285).
4. N-Formimino-L-glutamate => N-Formyl-L-glutamate. N-Formimino-L-glutamate + H2O <=> N-Formyl-L-glutamate + Ammonia (R02286, EC 3.5.3.13). Catalysed by formimidoylglutamate deiminase: V8F66_07260.
5. N-Formyl-L-glutamate => L-Glutamate. N-Formyl-L-glutamate + H2O <=> Formate + L-Glutamate (R00525, EC 3.5.1.68). Catalysed by N-formylglutamate deformylase: hutG (V8F66_07290).

## Further reactions
- L-Glutamate + L-Cysteine => gamma-L-Glutamyl-L-cysteine. ATP + L-Glutamate + L-Cysteine <=> ADP + Orthophosphate + gamma-L-Glutamyl-L-cysteine (R00894, EC 6.3.2.2). Catalysed by glutamate---cysteine ligase: gshA (V8F66_17410).
- L-Histidine => Hercynine. L-Histidine + 3 S-Adenosyl-L-methionine + H+ <=> Hercynine + 3 S-Adenosyl-L-homocysteine (R01169, EC 2.1.1.44). Catalysed by L-histidine Nalpha-methyltransferase: egtD (V8F66_22970).
- Imidazole-4-acetaldehyde => Imidazole-4-acetate. Imidazole-4-acetaldehyde + NAD+ + H2O <=> Imidazole-4-acetate + NADH + H+ (R04065, EC 1.2.1.3). Catalysed by aldehyde dehydrogenase (NAD+): V8F66_14260, V8F66_18910, V8F66_21485.

Name of this pathway: Histidine metabolism - Vreelandella sp. SM1641
KEGG pathway vrs00340
Class: Metabolism > Amino acid metabolism

## Modules complete in this genome
- Histidine biosynthesis, PRPP => histidine (M00026)
- Histidine degradation, histidine => N-formiminoglutamate => glutamate (M00045)
